AGORA2 Tatumella ptyseos ATCC 33301: genome-scale metabolic model of Tatumella ptyseos ATCC 33301 (version 2.01)
AGORA2 reconstructs the metabolism of human-associated microbes: drafts from KBase/ModelSEED refined with the DEMETER pipeline (Heinken et al. 2023, PMID 36658342).

The model has 1632 reactions, 1377 metabolites and 689 genes. Metabolites by compartment: cytosol 1093, extracellular space 142, periplasm 142.

Subsystems (reactions, genes):
- Transport, periplasmatic: 305, 0
- Glycerophospholipid metabolism: 232, 24
- Exchange/demand reaction: 154, 102
- Fatty acid synthesis: 120, 9
- Nucleotide interconversion: 64, 40
- Cell wall biosynthesis: 40, 25
- Arginine and proline metabolism: 38, 39
- Glycolysis/gluconeogenesis: 32, 37
- Lipopolysaccharide biosynthesis: 30, 19
- Methionine and cysteine metabolism: 25, 23
- Valine, leucine, and isoleucine metabolism: 24, 17
- Pentose phosphate pathway: 24, 24
- Folate metabolism: 24, 18
- Pyrimidine synthesis: 24, 19
- Pyruvate metabolism: 23, 32
- Glycine, serine, alanine, and threonine metabolism: 23, 34
- Citric acid cycle: 22, 25
- Peptide metabolism: 18, 6
- Ubiquinone and other terpenoid-quinone biosynthesis: 17, 9
- Histidine metabolism: 16, 18
- Reactions with no subsystem: 16, 8
- Aminosugar metabolism: 15, 14
- CoA synthesis: 13, 12
- Purine catabolism: 13, 11
- Vitamin B12 metabolism: 13, 6
- Purine synthesis: 13, 13
- Alanine and aspartate metabolism: 13, 24
- Vitamin B2 metabolism: 13, 13
- Terpenoid backbone biosynthesis: 13, 7
- Phenylalanine metabolism: 13, 19
- NAD metabolism: 13, 10
- Vitamin B6 metabolism: 12, 10
- Tryptophan metabolism: 12, 9
- Lysine metabolism: 12, 13
- Propanoate metabolism: 11, 12
- Pyrimidine catabolism: 11, 9
- Pentose and glucuronate interconversions: 9, 9
- Fatty acid oxidation: 9, 5
- Biotin metabolism: 9, 11
- Heme synthesis: 9, 8
- Fructose and mannose metabolism: 9, 9
- Glutathione metabolism: 8, 13
- Tyrosine metabolism: 7, 17
- Urea cycle: 7, 9
- Thiamine metabolism: 7, 9
- Starch and sucrose metabolism: 7, 6
- Glutamate metabolism: 6, 9
- Glyoxylate and dicarboxylate metabolism: 6, 10
- Galactose metabolism: 5, 6
- Sulfur metabolism: 5, 7
- Unassigned: 5, 5
- Beta-alanine metabolism: 4, 9
- Butanoate metabolism: 4, 3
- Nucleotide salvage pathway: 4, 4
- Others: 4, 4
- Tetrahydrobiopterin metabolism: 3, 2
- Cholesterol metabolism: 3, 2
- Naphthalene degradation: 3, 2
- Inositol phosphate metabolism: 3, 1
- ROS detoxification: 3, 3
- Polycyclic aromatic hydrocarbon degradation: 2, 2
- Benzoate degradation: 2, 2
- Aminobenzoate degradation: 2, 2
- Biosynthesis of siderophore group nonribosomal peptides: 2, 3
- Methane metabolism: 2, 1
- Nucleotide sugar metabolism: 2, 4
- tRNA Charging: 2, 2
- Miscellaneous: 2, 2
- Squalene and cholesterol synthesis: 2, 3
- Nitrogen metabolism: 2, 1
- CoA catabolism: 2, 2
- Transport, extracellular: 1, 0
- Ascorbate and aldarate metabolism: 1, 2
- Oxidative phosphorylation: 1, 1
- Vitamin A metabolism: 1, 5
- Lipoate metabolism: 1, 1
- Carbon fixation in photosynthetic organisms: 1, 1
- Selenoamino acid metabolism: 1, 1
- Steroid metabolism: 1, 1
- Drug metabolism: 1, 0
- Bile acid synthesis: 1, 5

Biomass reaction biomass364: 0.0030965 10-Formyltetrahydrofolate + 0.0030965 2-Demethylmenaquinone 8 + 0.0030965 5-Methyltetrahydrofolate + 0.0030965 acyl carrier protein + 0.025011 Peptidoglycan polymer (n subunits) + 0.0030965 Adenosylcobalamin + 0.42793 L-alanine + 0.0030965 S-Adenosyl-L-methionine + 0.2467 L-arginine + 0.20083 L-asparagine + 0.20083 L-aspartate + 40.1102 ATP + 0.0030965 calcium(2+) + 0.0030965 Chloride + 0.010648 cardiolipin (tetraoctadecanoyl, n-C18:0) + 0.010648 cardiolipin (14-methyl-hexadecanoyl, anteiso-C17) + 0.010648 cardiolipin (15-methyl-hexadecanoyl, iso-C17) + 0.0030965 Coenzyme A + 0.0030965 Co2+ + 0.025011 core oligosaccharide lipid A + 0.084104 CTP + 0.0030965 Cu2+ + 0.076146 L-cysteine + 0.015507 dATP + 0.016533 dCTP + 0.016533 dGTP + DNA replication + 0.02504 dTDP-L-rhamnose + 0.015507 dTTP + 0.0030965 Flavin adenine dinucleotide oxidized + 0.0030965 Fe2+ + 0.0030965 Fe3+ + 0.21909 L-glutamine + 0.21909 L-glutamate + 0.50987 Glycine + 0.0030965 Reduced glutathione + 0.13541 GTP + 35.5403 Water + 0.079264 L-histidine + 0.2418 L-isoleucine + 0.0030965 potassium + 0.02504 KDO(2)-lipid IV(A) with laurate + 0.37539 L-leucine + 0.28544 L-lysine + 0.1278 L-methionine + 0.0030965 magnesium + 0.0030965 Mn2+ + 0.0030965 Menaquinone 8 + 0.0030965 Nicotinamide adenine dinucleotide + 0.0030965 Nicotinamide adenine dinucleotide phosphate + 0.010648 phosphatidylethanolamine (dioctadecanoyl, n-C18:0) + 0.010648 Phosphatidylethanolamine (14-methyl-hexadecanoyl, anteiso-C17) + 0.010648 Phosphatidylethanolamine (15-methyl-hexadecanoyl, iso-C17) + 0.010648 Phosphatidylglycerol (dioctadecanoyl, n-C18:0) + 0.010648 Phosphatidylglycerol (14-methyl-hexadecanoyl, anteiso-C17) + 0.010648 Phosphatidylglycerol (15-methyl-hexadecanoyl, iso-C17) + 0.15452 L-phenylalanine + 0.0030965 Protoheme + 0.18435 L-proline + Protein biosynthesis + 0.0030965 Putrescine + 0.0030965 Pyridoxal 5-phosphate + 0.0030965 Ubiquinone-8 + 0.0030965 Riboflavin + RNA transcription + 0.17946 L-serine + 0.0030965 Siroheme + 0.0030965 sulfate + 0.0030965 Spermidine + 0.0030965 5,6,7,8-Tetrahydrofolate + 0.0030965 Thiamine diphosphate + 0.21107 L-threonine + 0.047202 L-tryptophan + 0.12068 L-tyrosine + 0.025011 Undecaprenyl diphosphate + 0.090832 UTP + 0.35223 L-valine + 0.0030965 Zinc => 0.025011 Peptidoglycan polymer (n-1 subunits) + 40 ADP + 0.0030965 apoprotein + Produced biomass + 0.0030965 Cobinamide + 0.0030965 5,6-Dimethylbenzimidazole + 40 proton + 39.9969 hydrogenphosphate + 0.4846 Diphosphate